Reactions with no subsystem in Lachancea thermotolerans (part 9 of 10)
Subsystem of Lachancea_thermotolerans (Yeast-Species-GEMs, models), a genome-scale metabolic model of Lachancea thermotolerans. It holds 1898 reactions and 399 genes.

reaction | equation | compartment | EC | gene rule | PMID
1-phosphatidyl-1D-myo-inositol 4,5-bisphosphate (1-18:0, 2-16:1) transport, cell envelope-ER membrane | 1-phosphatidyl-1D-myo-inositol 4,5-bisphosphate (1-18:0, 2-16:1) [cell envelope] ⇌ 1-phosphatidyl-1D-myo-inositol 4,5-bisphosphate (1-18:0, 2-16:1) [endoplasmic reticulum membrane] | several | - | - | -
1-phosphatidyl-1D-myo-inositol 4,5-bisphosphate (1-18:1, 2-16:1) transport, cell envelope-ER membrane | 1-phosphatidyl-1D-myo-inositol 4,5-bisphosphate (1-18:1, 2-16:1) [cell envelope] ⇌ 1-phosphatidyl-1D-myo-inositol 4,5-bisphosphate (1-18:1, 2-16:1) [endoplasmic reticulum membrane] | several | - | - | -
1-phosphatidyl-1D-myo-inositol 4,5-bisphosphate (1-16:0, 2-18:1) transport, cell envelope-ER membrane | 1-phosphatidyl-1D-myo-inositol 4,5-bisphosphate (1-16:0, 2-18:1) [cell envelope] ⇌ 1-phosphatidyl-1D-myo-inositol 4,5-bisphosphate (1-16:0, 2-18:1) [endoplasmic reticulum membrane] | several | - | - | -
1-phosphatidyl-1D-myo-inositol 4,5-bisphosphate (1-16:1, 2-18:1) transport, cell envelope-ER membrane | 1-phosphatidyl-1D-myo-inositol 4,5-bisphosphate (1-16:1, 2-18:1) [cell envelope] ⇌ 1-phosphatidyl-1D-myo-inositol 4,5-bisphosphate (1-16:1, 2-18:1) [endoplasmic reticulum membrane] | several | - | - | -
1-phosphatidyl-1D-myo-inositol 4,5-bisphosphate (1-18:0, 2-18:1) transport, cell envelope-ER membrane | 1-phosphatidyl-1D-myo-inositol 4,5-bisphosphate (1-18:0, 2-18:1) [cell envelope] ⇌ 1-phosphatidyl-1D-myo-inositol 4,5-bisphosphate (1-18:0, 2-18:1) [endoplasmic reticulum membrane] | several | - | - | -
1-phosphatidyl-1D-myo-inositol 4,5-bisphosphate (1-18:1, 2-18:1) transport, cell envelope-ER membrane | 1-phosphatidyl-1D-myo-inositol 4,5-bisphosphate (1-18:1, 2-18:1) [cell envelope] ⇌ 1-phosphatidyl-1D-myo-inositol 4,5-bisphosphate (1-18:1, 2-18:1) [endoplasmic reticulum membrane] | several | - | - | -
zymosteryl palmitoleate transport, ER membrane-cell envelope | zymosteryl palmitoleate [endoplasmic reticulum membrane] ⇌ zymosteryl palmitoleate [cell envelope] | several | - | - | -
zymosteryl ester hydrolase (16:1), cell envelope | H2O + zymosteryl palmitoleate → H+ + zymosterol + palmitoleate | cell envelope | 3.1.1.13 | YEH2 | -
zymosteryl oleate transport, ER membrane-cell envelope | zymosteryl oleate [endoplasmic reticulum membrane] ⇌ zymosteryl oleate [cell envelope] | several | - | - | -
zymosteryl ester hydrolase (18:1), cell envelope | H2O + zymosteryl oleate → H+ + zymosterol + oleate | cell envelope | 3.1.1.13 | YEH2 | -
phosphate transport, ER-ER membrane | phosphate [endoplasmic reticulum] → phosphate [endoplasmic reticulum membrane] | several | - | - | -
1-phosphatidyl-1D-myo-inositol 3,5-bisphosphate (1-16:0, 2-16:1) transport, vacuolar membrane-cell envelope | 1-phosphatidyl-1D-myo-inositol 3,5-bisphosphate (1-16:0, 2-16:1) [vacuolar membrane] ⇌ 1-phosphatidyl-1D-myo-inositol 3,5-bisphosphate (1-16:0, 2-16:1) [cell envelope] | several | - | - | -
1-phosphatidyl-1D-myo-inositol 3,5-bisphosphate (1-16:1, 2-16:1) transport, vacuolar membrane-cell envelope | 1-phosphatidyl-1D-myo-inositol 3,5-bisphosphate (1-16:1, 2-16:1) [vacuolar membrane] ⇌ 1-phosphatidyl-1D-myo-inositol 3,5-bisphosphate (1-16:1, 2-16:1) [cell envelope] | several | - | - | -
1-phosphatidyl-1D-myo-inositol 3,5-bisphosphate (1-18:0, 2-16:1) transport, vacuolar membrane-cell envelope | 1-phosphatidyl-1D-myo-inositol 3,5-bisphosphate (1-18:0, 2-16:1) [vacuolar membrane] ⇌ 1-phosphatidyl-1D-myo-inositol 3,5-bisphosphate (1-18:0, 2-16:1) [cell envelope] | several | - | - | -
1-phosphatidyl-1D-myo-inositol 3,5-bisphosphate (1-18:1, 2-16:1) transport, vacuolar membrane-cell envelope | 1-phosphatidyl-1D-myo-inositol 3,5-bisphosphate (1-18:1, 2-16:1) [vacuolar membrane] ⇌ 1-phosphatidyl-1D-myo-inositol 3,5-bisphosphate (1-18:1, 2-16:1) [cell envelope] | several | - | - | -
1-phosphatidyl-1D-myo-inositol 3,5-bisphosphate (1-16:0, 2-18:1) transport, vacuolar membrane-cell envelope | 1-phosphatidyl-1D-myo-inositol 3,5-bisphosphate (1-16:0, 2-18:1) [vacuolar membrane] ⇌ 1-phosphatidyl-1D-myo-inositol 3,5-bisphosphate (1-16:0, 2-18:1) [cell envelope] | several | - | - | -
1-phosphatidyl-1D-myo-inositol 3,5-bisphosphate (1-16:1, 2-18:1) transport, vacuolar membrane-cell envelope | 1-phosphatidyl-1D-myo-inositol 3,5-bisphosphate (1-16:1, 2-18:1) [vacuolar membrane] ⇌ 1-phosphatidyl-1D-myo-inositol 3,5-bisphosphate (1-16:1, 2-18:1) [cell envelope] | several | - | - | -
1-phosphatidyl-1D-myo-inositol 3,5-bisphosphate (1-18:0, 2-18:1) transport, vacuolar membrane-cell envelope | 1-phosphatidyl-1D-myo-inositol 3,5-bisphosphate (1-18:0, 2-18:1) [vacuolar membrane] ⇌ 1-phosphatidyl-1D-myo-inositol 3,5-bisphosphate (1-18:0, 2-18:1) [cell envelope] | several | - | - | -
1-phosphatidyl-1D-myo-inositol 3,5-bisphosphate (1-18:1, 2-18:1) transport, vacuolar membrane-cell envelope | 1-phosphatidyl-1D-myo-inositol 3,5-bisphosphate (1-18:1, 2-18:1) [vacuolar membrane] ⇌ 1-phosphatidyl-1D-myo-inositol 3,5-bisphosphate (1-18:1, 2-18:1) [cell envelope] | several | - | - | -
H+ transport, mitochondrion-mitochondrial membrane | H+ [mitochondrion] ⇌ H+ [mitochondrial membrane] | several | - | - | -
CMP transport, mitochondrion-mitochondrial membrane | CMP [mitochondrion] ⇌ CMP [mitochondrial membrane] | several | - | RIM2 | -
phosphate transport, mitochondrion-mitochondrial membrane | phosphate [mitochondrion] ⇌ phosphate [mitochondrial membrane] | several | - | PIC2 or MIR1 | -
diphosphate transport, mitochondrion-mitochondrial membrane | diphosphate [mitochondrion] ⇌ diphosphate [mitochondrial membrane] | several | - | - | -
non-growth associated maintenance reaction | ATP + H2O → ADP + H+ + phosphate | cytoplasm | - | - | -
protein pseudoreaction | 0.527012 Ala-tRNA(Ala) + 0.184592 Arg-tRNA(Arg) + 0.11682 Asn-tRNA(Asn) + 0.341731 Asp-tRNA(Asp) + 0.00758126 Cys-tRNA(Cys) + 0.12107 Gln-tRNA(Gln) + 0.34667 Glu-tRNA(Glu) + 0.333575 Gly-tRNA(Gly) + 0.0761572 His-tRNA(His) + 0.22135 Ile-tRNA(Ile) + 0.340467 Leu-tRNA(Leu) + 0.328751 Lys-tRNA(Lys) + 0.0582379 Met-tRNA(Met) + 0.153808 Phe-tRNA(Phe) + 0.189187 Pro-tRNA(Pro) + 0.212964 Ser-tRNA(Ser) + 0.219857 Thr-tRNA(Thr) + 0.0326224 Trp-tRNA(Trp) + 0.117165 Tyr-tRNA(Tyr) + 0.30394 Val-tRNA(Val) → 0.527012 tRNA(Ala) + 0.184592 tRNA(Arg) + 0.11682 tRNA(Asn) + 0.341731 tRNA(Asp) + 0.00758126 tRNA(Cys) + 0.12107 tRNA(Gln) + 0.34667 tRNA(Glu) + 0.333575 tRNA(Gly) + 0.0761572 tRNA(His) + 0.22135 tRNA(Ile) + 0.340467 tRNA(Leu) + 0.328751 tRNA(Lys) + 0.0582379 tRNA(Met) + 0.153808 tRNA(Phe) + 0.189187 tRNA(Pro) + 0.212964 tRNA(Ser) + 0.219857 tRNA(Thr) + 0.0326224 tRNA(Trp) + 0.117165 tRNA(Tyr) + 0.30394 tRNA(Val) + protein | cytoplasm | - | - | -
L-arginyl-tRNA(Arg):protein arginyltransferase | Arg-tRNA(Arg) + Protein ⇌ H+ + tRNA(Arg) + L-Arginyl-protein | cytoplasm | 2.3.2.8 | ATE1 | -
ceramide-1 (C24) [Golgi] SLIME rxn | ceramide-1 (C24) [Golgi] → 0.652142 ceramide backbone [Golgi] + 0.284483 C18:0 chain [cytoplasm] + 0.368644 C24:0 chain [cytoplasm] | several | - | - | -
ceramide-1 (C26) [Golgi] SLIME rxn | ceramide-1 (C26) [Golgi] → 0.680196 ceramide backbone [Golgi] + 0.284483 C18:0 chain [cytoplasm] + 0.396698 C26:0 chain [cytoplasm] | several | - | - | -
ceramide-2 (C24) [Golgi] SLIME rxn | ceramide-2 (C24) [Golgi] → 0.668141 ceramide backbone [Golgi] + 0.284483 C18:0 chain [cytoplasm] + 0.368644 C24:0 chain [cytoplasm] | several | - | - | -
ceramide-2 (C26) [Golgi] SLIME rxn | ceramide-2 (C26) [Golgi] → 0.696195 ceramide backbone [Golgi] + 0.284483 C18:0 chain [cytoplasm] + 0.396698 C26:0 chain [cytoplasm] | several | - | - | -
ceramide-4 (C24) [Golgi] SLIME rxn | ceramide-4 (C24) [Golgi] → 0.70014 ceramide backbone [Golgi] + 0.284483 C18:0 chain [cytoplasm] + 0.368644 C24:0 chain [cytoplasm] | several | - | - | -
ceramide-4 (C26) [Golgi] SLIME rxn | ceramide-4 (C26) [Golgi] → 0.728194 ceramide backbone [Golgi] + 0.284483 C18:0 chain [cytoplasm] + 0.396698 C26:0 chain [cytoplasm] | several | - | - | -
phytosphingosine [endoplasmic reticulum] SLIME rxn | phytosphingosine [endoplasmic reticulum] → 0.317513 long-chain base backbone [endoplasmic reticulum] + 0.284483 C18:0 chain [cytoplasm] | several | - | - | -
long-chain base transport | long-chain base backbone [endoplasmic reticulum] → long-chain base backbone [cytoplasm] | several | - | - | -
phytosphingosine 1-phosphate [endoplasmic reticulum] SLIME rxn | phytosphingosine 1-phosphate [endoplasmic reticulum] → 0.397493 long-chain base phosphate backbone [endoplasmic reticulum] + 0.284483 C18:0 chain [cytoplasm] | several | - | - | -
long-chain base phosphate transport | long-chain base phosphate backbone [endoplasmic reticulum] → long-chain base phosphate backbone [cytoplasm] | several | - | - | -
sphinganine [endoplasmic reticulum] SLIME rxn | sphinganine [endoplasmic reticulum] → 0.302521 long-chain base backbone [endoplasmic reticulum] + 0.284483 C18:0 chain [cytoplasm] | several | - | - | -
sphinganine 1-phosphate [endoplasmic reticulum] SLIME rxn | sphinganine 1-phosphate [endoplasmic reticulum] → 0.380485 long-chain base phosphate backbone [endoplasmic reticulum] + 0.284483 C18:0 chain [cytoplasm] | several | - | - | -
sn-2-acyl-1-lysophosphatidylinositol (16:1) [endoplasmic reticulum membrane] SLIME rxn | sn-2-acyl-1-lysophosphatidylinositol (16:1) [endoplasmic reticulum membrane] → 0.564567 sn-2-acyl-1-lysophosphatidylinositol backbone [endoplasmic reticulum membrane] + 0.254413 C16:1 chain [cytoplasm] | several | - | - | -
sn-2-acyl-1-lysophosphatidylinositol transport | sn-2-acyl-1-lysophosphatidylinositol backbone [endoplasmic reticulum membrane] → sn-2-acyl-1-lysophosphatidylinositol backbone [cytoplasm] | several | - | - | -
sn-2-acyl-1-lysophosphatidylinositol (18:1) [endoplasmic reticulum membrane] SLIME rxn | sn-2-acyl-1-lysophosphatidylinositol (18:1) [endoplasmic reticulum membrane] → 0.592621 sn-2-acyl-1-lysophosphatidylinositol backbone [endoplasmic reticulum membrane] + 0.282467 C18:1 chain [cytoplasm] | several | - | - | -
phosphatidylglycerol (1-16:0, 2-16:1) [mitochondrial membrane] SLIME rxn | phosphatidylglycerol (1-16:0, 2-16:1) [mitochondrial membrane] → 0.720965 phosphatidylglycerol backbone [mitochondrial membrane] + 0.256429 C16:0 chain [cytoplasm] + 0.254413 C16:1 chain [cytoplasm] | several | - | - | -
phosphatidylglycerol transport | phosphatidylglycerol backbone [mitochondrial membrane] → phosphatidylglycerol backbone [cytoplasm] | several | - | - | -
phosphatidylglycerol (1-16:1, 2-16:1) [mitochondrial membrane] SLIME rxn | phosphatidylglycerol (1-16:1, 2-16:1) [mitochondrial membrane] → 0.71895 phosphatidylglycerol backbone [mitochondrial membrane] + 0.508826 C16:1 chain [cytoplasm] | several | - | - | -
phosphatidylglycerol (1-18:0, 2-16:1) [mitochondrial membrane] SLIME rxn | phosphatidylglycerol (1-18:0, 2-16:1) [mitochondrial membrane] → 0.749019 phosphatidylglycerol backbone [mitochondrial membrane] + 0.254413 C16:1 chain [cytoplasm] + 0.284483 C18:0 chain [cytoplasm] | several | - | - | -
phosphatidylglycerol (1-18:1, 2-16:1) [mitochondrial membrane] SLIME rxn | phosphatidylglycerol (1-18:1, 2-16:1) [mitochondrial membrane] → 0.747003 phosphatidylglycerol backbone [mitochondrial membrane] + 0.254413 C16:1 chain [cytoplasm] + 0.282467 C18:1 chain [cytoplasm] | several | - | - | -
phosphatidylglycerol (1-16:0, 2-18:1) [mitochondrial membrane] SLIME rxn | phosphatidylglycerol (1-16:0, 2-18:1) [mitochondrial membrane] → 0.749019 phosphatidylglycerol backbone [mitochondrial membrane] + 0.256429 C16:0 chain [cytoplasm] + 0.282467 C18:1 chain [cytoplasm] | several | - | - | -
phosphatidylglycerol (1-16:1, 2-18:1) [mitochondrial membrane] SLIME rxn | phosphatidylglycerol (1-16:1, 2-18:1) [mitochondrial membrane] → 0.747003 phosphatidylglycerol backbone [mitochondrial membrane] + 0.254413 C16:1 chain [cytoplasm] + 0.282467 C18:1 chain [cytoplasm] | several | - | - | -
cardiolipin (1-16:0, 2-16:1, 3-16:0, 4-16:1) [mitochondrial membrane] SLIME rxn | cardiolipin (1-16:0, 2-16:1, 3-16:0, 4-16:1) [mitochondrial membrane] → 1.35185 cardiolipin backbone [mitochondrial membrane] + 0.512858 C16:0 chain [cytoplasm] + 0.508826 C16:1 chain [cytoplasm] | several | - | - | -
cardiolipin transport | cardiolipin backbone [mitochondrial membrane] → cardiolipin backbone [cytoplasm] | several | - | - | -
cardiolipin (1-16:0, 2-16:1, 3-16:1, 4-16:1) [mitochondrial membrane] SLIME rxn | cardiolipin (1-16:0, 2-16:1, 3-16:1, 4-16:1) [mitochondrial membrane] → 1.34782 cardiolipin backbone [mitochondrial membrane] + 0.256429 C16:0 chain [cytoplasm] + 0.763239 C16:1 chain [cytoplasm] | several | - | - | -
cardiolipin (1-16:0, 2-16:1, 3-18:0, 4-16:1) [mitochondrial membrane] SLIME rxn | cardiolipin (1-16:0, 2-16:1, 3-18:0, 4-16:1) [mitochondrial membrane] → 1.37991 cardiolipin backbone [mitochondrial membrane] + 0.256429 C16:0 chain [cytoplasm] + 0.508826 C16:1 chain [cytoplasm] + 0.284483 C18:0 chain [cytoplasm] | several | - | - | -
cardiolipin (1-16:0, 2-16:1, 3-18:1, 4-16:1) [mitochondrial membrane] SLIME rxn | cardiolipin (1-16:0, 2-16:1, 3-18:1, 4-16:1) [mitochondrial membrane] → 1.37587 cardiolipin backbone [mitochondrial membrane] + 0.256429 C16:0 chain [cytoplasm] + 0.508826 C16:1 chain [cytoplasm] + 0.282467 C18:1 chain [cytoplasm] | several | - | - | -
cardiolipin (1-16:0, 2-16:1, 3-16:0, 4-18:1) [mitochondrial membrane] SLIME rxn | cardiolipin (1-16:0, 2-16:1, 3-16:0, 4-18:1) [mitochondrial membrane] → 1.37991 cardiolipin backbone [mitochondrial membrane] + 0.512858 C16:0 chain [cytoplasm] + 0.254413 C16:1 chain [cytoplasm] + 0.282467 C18:1 chain [cytoplasm] | several | - | - | -
cardiolipin (1-16:0, 2-16:1, 3-16:1, 4-18:1) [mitochondrial membrane] SLIME rxn | cardiolipin (1-16:0, 2-16:1, 3-16:1, 4-18:1) [mitochondrial membrane] → 1.37587 cardiolipin backbone [mitochondrial membrane] + 0.256429 C16:0 chain [cytoplasm] + 0.508826 C16:1 chain [cytoplasm] + 0.282467 C18:1 chain [cytoplasm] | several | - | - | -
cardiolipin (1-16:1, 2-16:1, 3-16:0, 4-16:1) [mitochondrial membrane] SLIME rxn | cardiolipin (1-16:1, 2-16:1, 3-16:0, 4-16:1) [mitochondrial membrane] → 1.34984 cardiolipin backbone [mitochondrial membrane] + 0.256429 C16:0 chain [cytoplasm] + 0.763239 C16:1 chain [cytoplasm] | several | - | - | -
cardiolipin (1-16:1, 2-16:1, 3-16:1, 4-16:1) [mitochondrial membrane] SLIME rxn | cardiolipin (1-16:1, 2-16:1, 3-16:1, 4-16:1) [mitochondrial membrane] → 1.3458 cardiolipin backbone [mitochondrial membrane] + 1.01765 C16:1 chain [cytoplasm] | several | - | - | -
cardiolipin (1-16:1, 2-16:1, 3-18:0, 4-16:1) [mitochondrial membrane] SLIME rxn | cardiolipin (1-16:1, 2-16:1, 3-18:0, 4-16:1) [mitochondrial membrane] → 1.37789 cardiolipin backbone [mitochondrial membrane] + 0.763239 C16:1 chain [cytoplasm] + 0.284483 C18:0 chain [cytoplasm] | several | - | - | -
cardiolipin (1-16:1, 2-16:1, 3-18:1, 4-16:1) [mitochondrial membrane] SLIME rxn | cardiolipin (1-16:1, 2-16:1, 3-18:1, 4-16:1) [mitochondrial membrane] → 1.37386 cardiolipin backbone [mitochondrial membrane] + 0.763239 C16:1 chain [cytoplasm] + 0.282467 C18:1 chain [cytoplasm] | several | - | - | -
cardiolipin (1-16:1, 2-16:1, 3-16:0, 4-18:1) [mitochondrial membrane] SLIME rxn | cardiolipin (1-16:1, 2-16:1, 3-16:0, 4-18:1) [mitochondrial membrane] → 1.37789 cardiolipin backbone [mitochondrial membrane] + 0.256429 C16:0 chain [cytoplasm] + 0.508826 C16:1 chain [cytoplasm] + 0.282467 C18:1 chain [cytoplasm] | several | - | - | -
cardiolipin (1-16:1, 2-16:1, 3-16:1, 4-18:1) [mitochondrial membrane] SLIME rxn | cardiolipin (1-16:1, 2-16:1, 3-16:1, 4-18:1) [mitochondrial membrane] → 1.37386 cardiolipin backbone [mitochondrial membrane] + 0.763239 C16:1 chain [cytoplasm] + 0.282467 C18:1 chain [cytoplasm] | several | - | - | -
cardiolipin (1-18:0, 2-16:1, 3-16:0, 4-16:1) [mitochondrial membrane] SLIME rxn | cardiolipin (1-18:0, 2-16:1, 3-16:0, 4-16:1) [mitochondrial membrane] → 1.37991 cardiolipin backbone [mitochondrial membrane] + 0.256429 C16:0 chain [cytoplasm] + 0.508826 C16:1 chain [cytoplasm] + 0.284483 C18:0 chain [cytoplasm] | several | - | - | -
cardiolipin (1-18:0, 2-16:1, 3-16:1, 4-16:1) [mitochondrial membrane] SLIME rxn | cardiolipin (1-18:0, 2-16:1, 3-16:1, 4-16:1) [mitochondrial membrane] → 1.37587 cardiolipin backbone [mitochondrial membrane] + 0.763239 C16:1 chain [cytoplasm] + 0.284483 C18:0 chain [cytoplasm] | several | - | - | -
cardiolipin (1-18:0, 2-16:1, 3-18:0, 4-16:1) [mitochondrial membrane] SLIME rxn | cardiolipin (1-18:0, 2-16:1, 3-18:0, 4-16:1) [mitochondrial membrane] → 1.40796 cardiolipin backbone [mitochondrial membrane] + 0.508826 C16:1 chain [cytoplasm] + 0.568965 C18:0 chain [cytoplasm] | several | - | - | -
cardiolipin (1-18:0, 2-16:1, 3-18:1, 4-16:1) [mitochondrial membrane] SLIME rxn | cardiolipin (1-18:0, 2-16:1, 3-18:1, 4-16:1) [mitochondrial membrane] → 1.40393 cardiolipin backbone [mitochondrial membrane] + 0.508826 C16:1 chain [cytoplasm] + 0.284483 C18:0 chain [cytoplasm] + 0.282467 C18:1 chain [cytoplasm] | several | - | - | -
cardiolipin (1-18:0, 2-16:1, 3-16:0, 4-18:1) [mitochondrial membrane] SLIME rxn | cardiolipin (1-18:0, 2-16:1, 3-16:0, 4-18:1) [mitochondrial membrane] → 1.40796 cardiolipin backbone [mitochondrial membrane] + 0.256429 C16:0 chain [cytoplasm] + 0.254413 C16:1 chain [cytoplasm] + 0.284483 C18:0 chain [cytoplasm] + 0.282467 C18:1 chain [cytoplasm] | several | - | - | -
cardiolipin (1-18:0, 2-16:1, 3-16:1, 4-18:1) [mitochondrial membrane] SLIME rxn | cardiolipin (1-18:0, 2-16:1, 3-16:1, 4-18:1) [mitochondrial membrane] → 1.40393 cardiolipin backbone [mitochondrial membrane] + 0.508826 C16:1 chain [cytoplasm] + 0.284483 C18:0 chain [cytoplasm] + 0.282467 C18:1 chain [cytoplasm] | several | - | - | -
cardiolipin (1-18:1, 2-16:1, 3-16:0, 4-16:1) [mitochondrial membrane] SLIME rxn | cardiolipin (1-18:1, 2-16:1, 3-16:0, 4-16:1) [mitochondrial membrane] → 1.37789 cardiolipin backbone [mitochondrial membrane] + 0.256429 C16:0 chain [cytoplasm] + 0.508826 C16:1 chain [cytoplasm] + 0.282467 C18:1 chain [cytoplasm] | several | - | - | -
cardiolipin (1-18:1, 2-16:1, 3-16:1, 4-16:1) [mitochondrial membrane] SLIME rxn | cardiolipin (1-18:1, 2-16:1, 3-16:1, 4-16:1) [mitochondrial membrane] → 1.37386 cardiolipin backbone [mitochondrial membrane] + 0.763239 C16:1 chain [cytoplasm] + 0.282467 C18:1 chain [cytoplasm] | several | - | - | -
cardiolipin (1-18:1, 2-16:1, 3-18:0, 4-16:1) [mitochondrial membrane] SLIME rxn | cardiolipin (1-18:1, 2-16:1, 3-18:0, 4-16:1) [mitochondrial membrane] → 1.40594 cardiolipin backbone [mitochondrial membrane] + 0.508826 C16:1 chain [cytoplasm] + 0.284483 C18:0 chain [cytoplasm] + 0.282467 C18:1 chain [cytoplasm] | several | - | - | -
cardiolipin (1-18:1, 2-16:1, 3-18:1, 4-16:1) [mitochondrial membrane] SLIME rxn | cardiolipin (1-18:1, 2-16:1, 3-18:1, 4-16:1) [mitochondrial membrane] → 1.40191 cardiolipin backbone [mitochondrial membrane] + 0.508826 C16:1 chain [cytoplasm] + 0.564934 C18:1 chain [cytoplasm] | several | - | - | -
cardiolipin (1-18:1, 2-16:1, 3-16:0, 4-18:1) [mitochondrial membrane] SLIME rxn | cardiolipin (1-18:1, 2-16:1, 3-16:0, 4-18:1) [mitochondrial membrane] → 1.40594 cardiolipin backbone [mitochondrial membrane] + 0.256429 C16:0 chain [cytoplasm] + 0.254413 C16:1 chain [cytoplasm] + 0.564934 C18:1 chain [cytoplasm] | several | - | - | -
cardiolipin (1-18:1, 2-16:1, 3-16:1, 4-18:1) [mitochondrial membrane] SLIME rxn | cardiolipin (1-18:1, 2-16:1, 3-16:1, 4-18:1) [mitochondrial membrane] → 1.40191 cardiolipin backbone [mitochondrial membrane] + 0.508826 C16:1 chain [cytoplasm] + 0.564934 C18:1 chain [cytoplasm] | several | - | - | -
cardiolipin (1-16:0, 2-18:1, 3-16:0, 4-16:1) [mitochondrial membrane] SLIME rxn | cardiolipin (1-16:0, 2-18:1, 3-16:0, 4-16:1) [mitochondrial membrane] → 1.37991 cardiolipin backbone [mitochondrial membrane] + 0.512858 C16:0 chain [cytoplasm] + 0.254413 C16:1 chain [cytoplasm] + 0.282467 C18:1 chain [cytoplasm] | several | - | - | -
cardiolipin (1-16:0, 2-18:1, 3-16:1, 4-16:1) [mitochondrial membrane] SLIME rxn | cardiolipin (1-16:0, 2-18:1, 3-16:1, 4-16:1) [mitochondrial membrane] → 1.37587 cardiolipin backbone [mitochondrial membrane] + 0.256429 C16:0 chain [cytoplasm] + 0.508826 C16:1 chain [cytoplasm] + 0.282467 C18:1 chain [cytoplasm] | several | - | - | -
cardiolipin (1-16:0, 2-18:1, 3-18:0, 4-16:1) [mitochondrial membrane] SLIME rxn | cardiolipin (1-16:0, 2-18:1, 3-18:0, 4-16:1) [mitochondrial membrane] → 1.40796 cardiolipin backbone [mitochondrial membrane] + 0.256429 C16:0 chain [cytoplasm] + 0.254413 C16:1 chain [cytoplasm] + 0.284483 C18:0 chain [cytoplasm] + 0.282467 C18:1 chain [cytoplasm] | several | - | - | -
cardiolipin (1-16:0, 2-18:1, 3-18:1, 4-16:1) [mitochondrial membrane] SLIME rxn | cardiolipin (1-16:0, 2-18:1, 3-18:1, 4-16:1) [mitochondrial membrane] → 1.40393 cardiolipin backbone [mitochondrial membrane] + 0.256429 C16:0 chain [cytoplasm] + 0.254413 C16:1 chain [cytoplasm] + 0.564934 C18:1 chain [cytoplasm] | several | - | - | -
cardiolipin (1-16:0, 2-18:1, 3-16:0, 4-18:1) [mitochondrial membrane] SLIME rxn | cardiolipin (1-16:0, 2-18:1, 3-16:0, 4-18:1) [mitochondrial membrane] → 1.40796 cardiolipin backbone [mitochondrial membrane] + 0.512858 C16:0 chain [cytoplasm] + 0.564934 C18:1 chain [cytoplasm] | several | - | - | -
cardiolipin (1-16:0, 2-18:1, 3-16:1, 4-18:1) [mitochondrial membrane] SLIME rxn | cardiolipin (1-16:0, 2-18:1, 3-16:1, 4-18:1) [mitochondrial membrane] → 1.40393 cardiolipin backbone [mitochondrial membrane] + 0.256429 C16:0 chain [cytoplasm] + 0.254413 C16:1 chain [cytoplasm] + 0.564934 C18:1 chain [cytoplasm] | several | - | - | -
cardiolipin (1-16:1, 2-18:1, 3-16:0, 4-16:1) [mitochondrial membrane] SLIME rxn | cardiolipin (1-16:1, 2-18:1, 3-16:0, 4-16:1) [mitochondrial membrane] → 1.37789 cardiolipin backbone [mitochondrial membrane] + 0.256429 C16:0 chain [cytoplasm] + 0.508826 C16:1 chain [cytoplasm] + 0.282467 C18:1 chain [cytoplasm] | several | - | - | -
cardiolipin (1-16:1, 2-18:1, 3-16:1, 4-16:1) [mitochondrial membrane] SLIME rxn | cardiolipin (1-16:1, 2-18:1, 3-16:1, 4-16:1) [mitochondrial membrane] → 1.37386 cardiolipin backbone [mitochondrial membrane] + 0.763239 C16:1 chain [cytoplasm] + 0.282467 C18:1 chain [cytoplasm] | several | - | - | -
cardiolipin (1-16:1, 2-18:1, 3-18:0, 4-16:1) [mitochondrial membrane] SLIME rxn | cardiolipin (1-16:1, 2-18:1, 3-18:0, 4-16:1) [mitochondrial membrane] → 1.40594 cardiolipin backbone [mitochondrial membrane] + 0.508826 C16:1 chain [cytoplasm] + 0.284483 C18:0 chain [cytoplasm] + 0.282467 C18:1 chain [cytoplasm] | several | - | - | -
cardiolipin (1-16:1, 2-18:1, 3-18:1, 4-16:1) [mitochondrial membrane] SLIME rxn | cardiolipin (1-16:1, 2-18:1, 3-18:1, 4-16:1) [mitochondrial membrane] → 1.40191 cardiolipin backbone [mitochondrial membrane] + 0.508826 C16:1 chain [cytoplasm] + 0.564934 C18:1 chain [cytoplasm] | several | - | - | -
cardiolipin (1-16:1, 2-18:1, 3-16:0, 4-18:1) [mitochondrial membrane] SLIME rxn | cardiolipin (1-16:1, 2-18:1, 3-16:0, 4-18:1) [mitochondrial membrane] → 1.40594 cardiolipin backbone [mitochondrial membrane] + 0.256429 C16:0 chain [cytoplasm] + 0.254413 C16:1 chain [cytoplasm] + 0.564934 C18:1 chain [cytoplasm] | several | - | - | -
cardiolipin (1-16:1, 2-18:1, 3-16:1, 4-18:1) [mitochondrial membrane] SLIME rxn | cardiolipin (1-16:1, 2-18:1, 3-16:1, 4-18:1) [mitochondrial membrane] → 1.40191 cardiolipin backbone [mitochondrial membrane] + 0.508826 C16:1 chain [cytoplasm] + 0.564934 C18:1 chain [cytoplasm] | several | - | - | -
cardiolipin (1-18:1, 2-18:1, 3-16:0, 4-16:1) [mitochondrial membrane] SLIME rxn | cardiolipin (1-18:1, 2-18:1, 3-16:0, 4-16:1) [mitochondrial membrane] → 1.40594 cardiolipin backbone [mitochondrial membrane] + 0.256429 C16:0 chain [cytoplasm] + 0.254413 C16:1 chain [cytoplasm] + 0.564934 C18:1 chain [cytoplasm] | several | - | - | -
cardiolipin (1-18:1, 2-18:1, 3-16:1, 4-16:1) [mitochondrial membrane] SLIME rxn | cardiolipin (1-18:1, 2-18:1, 3-16:1, 4-16:1) [mitochondrial membrane] → 1.40191 cardiolipin backbone [mitochondrial membrane] + 0.508826 C16:1 chain [cytoplasm] + 0.564934 C18:1 chain [cytoplasm] | several | - | - | -
cardiolipin (1-18:1, 2-18:1, 3-18:0, 4-16:1) [mitochondrial membrane] SLIME rxn | cardiolipin (1-18:1, 2-18:1, 3-18:0, 4-16:1) [mitochondrial membrane] → 1.434 cardiolipin backbone [mitochondrial membrane] + 0.254413 C16:1 chain [cytoplasm] + 0.284483 C18:0 chain [cytoplasm] + 0.564934 C18:1 chain [cytoplasm] | several | - | - | -
cardiolipin (1-18:1, 2-18:1, 3-18:1, 4-16:1) [mitochondrial membrane] SLIME rxn | cardiolipin (1-18:1, 2-18:1, 3-18:1, 4-16:1) [mitochondrial membrane] → 1.42997 cardiolipin backbone [mitochondrial membrane] + 0.254413 C16:1 chain [cytoplasm] + 0.8474 C18:1 chain [cytoplasm] | several | - | - | -
cardiolipin (1-18:1, 2-18:1, 3-16:0, 4-18:1) [mitochondrial membrane] SLIME rxn | cardiolipin (1-18:1, 2-18:1, 3-16:0, 4-18:1) [mitochondrial membrane] → 1.434 cardiolipin backbone [mitochondrial membrane] + 0.256429 C16:0 chain [cytoplasm] + 0.8474 C18:1 chain [cytoplasm] | several | - | - | -
cardiolipin (1-18:1, 2-18:1, 3-16:1, 4-18:1) [mitochondrial membrane] SLIME rxn | cardiolipin (1-18:1, 2-18:1, 3-16:1, 4-18:1) [mitochondrial membrane] → 1.42997 cardiolipin backbone [mitochondrial membrane] + 0.254413 C16:1 chain [cytoplasm] + 0.8474 C18:1 chain [cytoplasm] | several | - | - | -
cardiolipin (1-16:0, 2-16:1, 3-18:1, 4-18:1) [mitochondrial membrane] SLIME rxn | cardiolipin (1-16:0, 2-16:1, 3-18:1, 4-18:1) [mitochondrial membrane] → 1.40393 cardiolipin backbone [mitochondrial membrane] + 0.256429 C16:0 chain [cytoplasm] + 0.254413 C16:1 chain [cytoplasm] + 0.564934 C18:1 chain [cytoplasm] | several | - | - | -
cardiolipin (1-16:1, 2-16:1, 3-18:1, 4-18:1) [mitochondrial membrane] SLIME rxn | cardiolipin (1-16:1, 2-16:1, 3-18:1, 4-18:1) [mitochondrial membrane] → 1.40191 cardiolipin backbone [mitochondrial membrane] + 0.508826 C16:1 chain [cytoplasm] + 0.564934 C18:1 chain [cytoplasm] | several | - | - | -
cardiolipin (1-18:0, 2-16:1, 3-18:1, 4-18:1) [mitochondrial membrane] SLIME rxn | cardiolipin (1-18:0, 2-16:1, 3-18:1, 4-18:1) [mitochondrial membrane] → 1.43198 cardiolipin backbone [mitochondrial membrane] + 0.254413 C16:1 chain [cytoplasm] + 0.284483 C18:0 chain [cytoplasm] + 0.564934 C18:1 chain [cytoplasm] | several | - | - | -
cardiolipin (1-18:1, 2-16:1, 3-18:1, 4-18:1) [mitochondrial membrane] SLIME rxn | cardiolipin (1-18:1, 2-16:1, 3-18:1, 4-18:1) [mitochondrial membrane] → 1.42997 cardiolipin backbone [mitochondrial membrane] + 0.254413 C16:1 chain [cytoplasm] + 0.8474 C18:1 chain [cytoplasm] | several | - | - | -
cardiolipin (1-16:0, 2-18:1, 3-18:1, 4-18:1) [mitochondrial membrane] SLIME rxn | cardiolipin (1-16:0, 2-18:1, 3-18:1, 4-18:1) [mitochondrial membrane] → 1.43198 cardiolipin backbone [mitochondrial membrane] + 0.256429 C16:0 chain [cytoplasm] + 0.8474 C18:1 chain [cytoplasm] | several | - | - | -
cardiolipin (1-16:1, 2-18:1, 3-18:1, 4-18:1) [mitochondrial membrane] SLIME rxn | cardiolipin (1-16:1, 2-18:1, 3-18:1, 4-18:1) [mitochondrial membrane] → 1.42997 cardiolipin backbone [mitochondrial membrane] + 0.254413 C16:1 chain [cytoplasm] + 0.8474 C18:1 chain [cytoplasm] | several | - | - | -
Cytochrome c apocytochrome-c-lyase | Cytochrome c ⇌ ferroheme b + Apocytochrome c | mitochondrion | 4.4.1.17, 4.4.1.- | CYC3 or CYT2 | -
(R)-Acetoin:NAD+ oxidoreductase | (R)-acetoin + NAD ⇌ H+ + NADH + diacetyl | cytoplasm | 1.1.1.303 | BDH2 | -
(S)-acetoin:D+ oxidoreductase | H+ + NADH + diacetyl → NAD + (S)-acetoin | cytoplasm | 1.1.1.304 | C5DNH6_LACTC | -
ADP-ribose 1''-phosphate phosphatase (EC 3.1.3.84) (EC 3.2.2.-) ([Protein ADP-ribosylglutamate] hydrolase) | H2O + ADP-D-ribose 1''-phosphate ⇌ phosphate + ADP-ribose | cytoplasm | 3.1.3.84, 3.2.2.- | POA1 | -
ADP-ribose pyrophosphatase (EC 3.6.1.13) (ADP-ribose diphosphatase) (ADP-ribose phosphohydrolase) (Adenosine diphosphoribose pyrophosphatase) (ADPR-PPase) | H2O + ADP-ribose ⇌ AMP + 2 H+ + D-ribofuranose 5-phosphate | cytoplasm | 3.6.1.13 | YSA1 | -
ADP-ribose transport | ADP-ribose [cytoplasm] ⇌ ADP-ribose [nucleus] | several | - | - | -
oxalate:CoA ligase (AMP-forming) | ATP + coenzyme A + Oxalate ⇌ AMP + diphosphate + Oxalyl-CoA | peroxisome | 6.-.-.- | PCS60 | -
Probable ATP-dependent permease | cholesterol [endoplasmic reticulum] ⇌ cholesterol [endoplasmic reticulum membrane] | several | - | ADP1 | -
Putative aryl-alcohol dehydrogenase AAD3 (EC 1.1.1.-) | NAD + 3-chlorobenzyl alcohol ⇌ H+ + NADH + 3-chlorobenzaldehyde | cytoplasm | 1.1.1.- | AAD3 or AAD4 or AAD10 or AAD14 or YPL088W | -
Putative aryl-alcohol dehydrogenase AAD3 (EC 1.1.1.-) | NAD + 3-hydroxybenzyl alcohol ⇌ H+ + NADH + 3-hydroxybenzaldehyde | cytoplasm | 1.1.1.- | AAD3 or AAD4 or AAD10 or AAD14 or YPL088W | -
Putative aryl-alcohol dehydrogenase AAD3 (EC 1.1.1.-) | NAD + 3-methylbenzyl alcohol ⇌ H+ + NADH + 3-methylbenzaldehyde | cytoplasm | 1.1.1.- | AAD3 or AAD4 or AAD10 or AAD14 or YPL088W | -
Putative aryl-alcohol dehydrogenase AAD3 (EC 1.1.1.-) | NAD + 4-isopropylbenzyl alcohol ⇌ H+ + NADH + p-cumic aldehyde | cytoplasm | 1.1.1.- | AAD3 or AAD4 or AAD10 or AAD14 or YPL088W | -
Putative aryl-alcohol dehydrogenase AAD3 (EC 1.1.1.-) | NAD + 4-methylbenzyl alcohol ⇌ H+ + NADH + 4-methylbenzaldehyde | cytoplasm | 1.1.1.- | AAD3 or AAD4 or AAD10 or AAD14 or YPL088W | -
Benzyl alcohol:NAD+ oxidoreductase | NAD + benzyl alcohol ⇌ H+ + NADH + benzaldehyde | cytoplasm | 1.1.1.- | AAD3 or AAD4 or AAD10 or AAD14 or YPL088W | -
D-Mannitol:NAD+ 2-oxidoreductase | NAD + Mannitol ⇌ D-fructose + H+ + NADH | cytoplasm | 1.1.1.- | DSF1 or C5E3L5_LACTC or C5DJP4_LACTC | -
Probable metabolite transport protein YBR241C | D-fructose [cytoplasm] ⇌ D-fructose [vacuole] | several | - | YBR241C | -
ATP:D-fructose 6-phosphotransferase | ATP + D-fructose → ADP + H+ + beta-D-Fructose 6-phosphate | cytoplasm | 2.7.1.1 | YLR446W | -
ATP:D-fructose-6-phosphate 2-phosphotransferase | ATP + beta-D-Fructose 6-phosphate → ADP + beta-D-fructose 2,6-bisphosphate + H+ | cytoplasm | 2.7.1.105, 3.1.3.46 | YLR345W | -
sucrose glucohydrolase | H2O + sucrose ⇌ D-fructose + D-glucose | cytoplasm | 3.2.1.10 | IMA2 | -
glucose transport, vacuolar | D-glucose [cytoplasm] ⇌ D-glucose [vacuole] | several | - | YBR241C | -
ATP:D-glucose 6-phosphotransferase | ATP + D-glucose → ADP + D-glucose 6-phosphate | cytoplasm | 2.7.1.1 | EMI2 | -
D-glucose 6-phosphate transport | D-glucose 6-phosphate [extracellular] ⇌ D-glucose 6-phosphate [cytoplasm] | several | - | - | -
myo-inositol-1-phosphate synthase | D-glucose 6-phosphate → 1D-myo-inositol 1-phosphate | cytoplasm | 5.5.1.4 | - | -
Isomaltose 6-alpha-D-glucanohydrolase | H2O + Isomaltose ⇌ D-glucose + alpha-D-Glucose | cytoplasm | 3.2.1.10 | IMA2 | -
Dextrin 6-alpha-D-glucanohydrolase | 2 H2O + Dextrin ⇌ 2 D-glucose | cytoplasm | 3.2.1.10 | IMA2 | -
beta-glucosidase (methyl-alpha-D-glucoside) | H2O + methyl alpha-D-glucopyranoside ⇌ D-glucose + methanol | cytoplasm | 3.2.1.21 | - | -
Methanol diffusion | methanol [cytoplasm] → methanol [extracellular] | several | - | - | -
ATP:alpha-D-glucose 6-phosphotransferase | ATP + alpha-D-Glucose → ADP + H+ + alpha-D-Glucose 6-phosphate | cytoplasm | 2.7.1.1 | YLR446W | -
alpha-D-Glucose 6-phosphate ketol-isomerase | alpha-D-Glucose 6-phosphate ⇌ beta-D-Glucose 6-phosphate | cytoplasm | 5.1.3.15 | YMR099C | -
Oligo-1,6-glucosidase IMA2 (EC 3.2.1.10) (Alpha-glucosidase) (Isomaltase 2) | H2O + Starch ⇌ 2 alpha-D-Glucose | cytoplasm | 3.2.1.10 | IMA2 | -
4a-hydroxytetrahydrobiopterin hydro-lyase | 4a-Hydroxytetrahydrobiopterin ⇌ H2O + Dihydrobiopterin | mitochondrion | 4.2.1.96 | YHL018W | -
superoxide:superoxide oxidoreductase | 2 H+ + 2 superoxide ⇌ hydrogen peroxide + oxygen | mitochondrion | 1.15.1.1 | SOD2 | -
2-Deoxy-D-glucose 6-phosphate phosphohydrolase | H2O + 2-deoxy-D-glucose 6-phosphate ⇌ phosphate + 2-deoxy-D-glucose | cytoplasm | 3.1.3.68 | DOG2 or DOG1 | -
Zinc transporter YKE4 | Zn(2+) [mitochondrion] ⇌ Zn(2+) [vacuole] | several | - | ZRC1 or COT1 | -
NADH:ferricytochrome-b5 oxidoreductase | NADH + 2 Ferricytochrome b5 ⇌ H+ + NAD + 2 Ferrocytochrome b5 | endoplasmic reticulum | 1.6.2.2 | CBR1 or PGA3 | -
NADH-cytochrome b5 reductase 1 (EC 1.6.2.2) (Microsomal cytochrome b reductase) (P35) | NADH + 2 Ferricytochrome b5 ⇌ H+ + NAD + 2 Ferrocytochrome b5 | mitochondrion | 1.6.2.2 | CBR1 or MCR1 or PGA3 | -
4-nitrophenyl phosphate phosphohydrolase | H2O + 4-nitrophenyl phosphate ⇌ H+ + phosphate + 4-nitrophenol | cytoplasm | 3.1.3.41 | PHO13 | -
ATP:alpha-D-galactose 1-phosphotransferase | ATP + alpha-D-Galactose → ADP + alpha-D-galactose 1-phosphate + H+ | cytoplasm | - | GAL3 | -
3-Hydroxy-2-methylpropanoyl-CoA hydrolase | H2O + 3-hydroxy-2-methylpropanoyl-CoA ⇌ coenzyme A + H+ + 3-hydroxy-2-methylpropanoate | mitochondrion | 3.1.2.4 | EHD3 | -
Sodium transport ATPase 5 (EC 3.6.3.7) | ATP [cytoplasm] + H2O [cytoplasm] + sodium [cytoplasm] → ADP [cytoplasm] + H+ [cytoplasm] + phosphate [cytoplasm] + sodium [extracellular] | several | 3.6.3.7 | ENA5 or ENA2 or ENA1 | -
Broad-range acid phosphatase DET1 (EC 3.1.3.-) (Decreased ergosterol transport protein 1) | ATP [cytoplasm] + H2O [cytoplasm] + sterols [extracellular] ⇌ ADP [cytoplasm] + H+ [cytoplasm] + phosphate [cytoplasm] + sterols [cytoplasm] | several | 3.1.3.- | DET1 or YOL075C | -
Alpha-1,3/1,6-mannosyltransferase ALG2 (EC 2.4.1.132) (EC 2.4.1.257) (Asparagine-linked glycosylation protein 2) (GDP-Man:Man(1)GlcNAc(2)-PP-Dol alpha-1,3-mannosyltransferase) (GDP-Man:Man(1)GlcNAc(2)-PP-dolichol mannosyltransferase) (GDP-Man:Man(2)GlcNAc(2)-PP-Dol alpha-1,6-mannosyltransferase) | GDP-alpha-D-mannose + G00003 ⇌ H+ + GDP + G00004 | endoplasmic reticulum | 2.4.1.132, 2.4.1.257 | ALG2 | -
GDP-D-mannose:D-Man-alpha-(1->3)-D-Man-beta-(1->4)-D-GlcNAc-beta-(1->4)-D-GlcNAc-diphosphodolichol alpha-6-mannosyltransferase | GDP-alpha-D-mannose + G00004 ⇌ H+ + GDP + G00005 | endoplasmic reticulum | 2.4.1.132, 2.4.1.257 | ALG2 | -
GDP-mannose:glycolipid 1,2-alpha-D-mannosyltransferase | 2 GDP-alpha-D-mannose + G00005 ⇌ 2 H+ + 2 GDP + G10526 | endoplasmic reticulum | 2.4.1.131 | ALG11 | -
GDP-mannose:glycolipid 1,2-alpha-D-mannosyltransferase | 2 GDP-alpha-D-mannose + G10526 ⇌ 2 H+ + 2 GDP + G00006 | endoplasmic reticulum | 2.4.1.131 | ALG11 | -
2-O-(6-phospho-alpha-D-mannosyl)-D-glycerate 6-phosphomannohydrolase | H2O + 2-O-(6-phospho-alpha-D-mannosyl)-D-glycerate → D-mannose 6-phosphate + D-Glycerate | vacuole | 3.2.1.24 | AMS1 | -
D-mannose 6-phosphate transport | D-mannose 6-phosphate [cytoplasm] ⇌ D-mannose 6-phosphate [vacuole] | several | - | - | -
Alpha-mannosidase (EC 3.2.1.24) (Alpha-D-mannoside mannohydrolase) | H2O + alpha-D-mannoside → alpha-D-mannopyranose + non glycosylated sugar acceptor | vacuole | 3.2.1.24 | AMS1 | -
nitric oxide, NADPH2:oxygen oxidoreductase | NADH + 2 oxygen + 2 nitric oxide → H+ + NAD + 2 nitrate | cytoplasm | 1.14.12.17 | YHB1 | -
Flavohemoprotein (EC 1.14.12.17) (Flavohemoglobin) (Hemoglobin-like protein) (Nitric oxide dioxygenase) (NO oxygenase) (NOD) | NADPH + 2 oxygen + 2 nitric oxide → H+ + NADP(+) + 2 nitrate | cytoplasm | 1.14.12.17 | YHB1 | -
Putative lipoate-protein ligase A (EC 6.3.1.20) (Altered inheritance rate of mitochondria protein 22) | ATP + H+ + (R)-Lipoate → diphosphate + Lipoyl-AMP | cytoplasm | 6.3.1.20 | AIM22 | -
[lipoyl-carrier protein]-L-lysine:lipoate ligase (AMP-forming) | ATP + (R)-Lipoate + Apoprotein → AMP + diphosphate + Protein N6-(lipoyl)lysine | cytoplasm | 6.3.1.20 | AIM22 | -
superoxide:superoxide oxidoreductase | 2 H+ + 2 superoxide ⇌ hydrogen peroxide + oxygen | cytoplasm | 1.15.1.1 | SOD1 | -
acyl-CoA:sn-glycerol-3-phosphate 1-O-acyltransferase | Acyl-CoA + 1-acyl-sn-glycerol 3-phosphate ⇌ coenzyme A + 1,2-diacyl-sn-glycerol 3-phosphate | endoplasmic reticulum | 2.3.1.51 | ICT1 or LOA1 | -